folate polyglutamylation II

Organism: Malus domestica
Source: MdomesticaCyc enzyme list, placed on PMN pathways by enzyme name (computationally predicted pathway/genome database)

Identifier: PWY-2161B-PMN
Pathway class: Folate Biosynthesis
Linked pathways: tetrahydrofolate biosynthesis II

Summary (from the reference record of this pathway):
General background: Folates represent key compounds involved in one-carbon metabolism including the biosynthesis of methionine, purines, thymidylate and panthotenate [PMID 11337394]. In general, tetrahydrofolates have a γ-linked polyglutamyl tail with up to seven residues linked to the first glutamate which are subject to ongoing synthesis and turnover [PMID 11960743]. The polyglutamyl tail has been discussed as critical pre-condition for enzyme activity; whereas in contrast to that most carriers prefer monoglutamates [PMID 11310973] About the pathway: There are two enzymes involved in this pathway, the folylpolyglutamate synthase that catalyzes the conversion of folates to polyglutamates and the γ-glutamyl hydrolase (also referred to as pteroyl-γ-glutamyl hydrolase that catalyzes the opposite reaction. Both folypolylglutamate synthase and γ-glutamyl hydrolase exist in Arabidopsis as small gene families. Three cDNA's encoded for folylpolyglutamate synthetase activity (FPGS) but did not exhibit any dihydrofolate synthetase activity (DHFS). The FPGS in generating the polyglutamylated isoforms prevent the transport of unconjugated tetrahydrofolates and process their cell-compartment-dependent biosynthesis [PMID 11752472]. The γ-glutamyl hydrolase has been shown to exist in Arabidopsis in a small family of genes that are tandemly arranged on chromosome 1. Two out of those three genes encoding for the hydrolase have been recombinant expressed and partially characterized in E. coli. They differ in terms of their cleavage pattern indicating that they may complement each other in hydrolyzing the polyglutamyl tail in vivo [PMID 15961386]. It is also interesting to notice the finding that folate deglutamylation may occur extracellularly in plants although the physiological meaning remains to be determined [PMID 8912628].

Reaction steps:
1. a tetrahydrofolate + n-1 H2O => 5,6,7,8-tetrahydrofolate + n-1 L-glutamate (EC 3.4.19.9; RXN-3741)
   enzyme: Folatepolyglutamate(n), encoded by MD03G1244700, MD03G1244800, MD00G1184200
   follows step 2
2. a folylpolyglutamate(n) + L-glutamate + ATP => a folylpolyglutamate(n) + phosphate + ADP (EC 6.3.2.17; RXN-3742)
   enzyme: Tetrahydrofolate synthase, encoded by MD01G1140600, MD07G1204900, MD14G1081100

Genes (6): MD03G1244700, MD03G1244800, MD00G1184200, MD01G1140600, MD07G1204900, MD14G1081100
